Glutathione metabolism - Citrifermentans bremense
KEGG pathway gbn00480
Organism: Citrifermentans bremense (Prokaryotes > Bacteria > Thermodesulfobacteriota > Citrifermentans)
Derived from the reference map by orthology, which does not show that the pathway is active here.
Class: Metabolism > Metabolism of other amino acids

[Reactions]
* Cys-Gly => Glycine + L-Cysteine. Cys-Gly + H2O <=> L-Cysteine + Glycine (R00899, EC 3.4.11.1, 3.4.11.2). Catalysed by leucyl aminopeptidase: pepA (GEOBRER4_15050); aminopeptidase N: pepN (GEOBRER4_02640).
* R-S-Cysteinylglycine => S-Substituted L-cysteine + Glycine. R-S-Cysteinylglycine + H2O <=> S-Substituted L-cysteine + Glycine (R04951, EC 3.4.11.1, 3.4.11.2). Catalysed by leucyl aminopeptidase: pepA; aminopeptidase N: pepN.
* NADP+ => NADPH. Isocitrate + NADP+ <=> 2-Oxoglutarate + CO2 + NADPH + H+ (R00267, EC 1.1.1.42). Catalysed by isocitrate dehydrogenase: icd (GEOBRER4_12970).
